RNA processing > pre-mRNA splicing > U1/U2/U4/U5-associated Sm accessory ribonucleoprotein complex > component Sm-G
Petunia axillaris, MapMan bin assignment (PLAZA 5.0)

Identifier: 16.2.2.7
Parent bin: RNA processing > pre-mRNA splicing > U1/U2/U4/U5-associated Sm accessory ribonucleoprotein complex

Genes assigned to this bin (2):
- Peaxi162Scf00173g00010
- Peaxi162Scf00519g00617
